(R)-pantothenate biosynthesis in Actinomadura rubteroloni

Class: Cofactor biosynthesis. Proteins placed by automatic annotation (unreviewed entries).

Sub-pathway: (R)-pantoate from 3-methyl-2-oxobutanoate
Step 1 of 2: 3-methyl-2-oxobutanoate hydroxymethyltransferase (EC 2.1.2.11). Genes: panB (BTM25_28240, A0A2P4UGL2)
  (6R)-5,10-methylene-5,6,7,8-tetrahydrofolate + 3-methyl-2-oxobutanoate + H2O = 2-dehydropantoate + (6S)-5,6,7,8-tetrahydrofolate [RHEA:11824]

Sub-pathway: beta-alanine from L-aspartate
Step 1 of 1: aspartate 1-decarboxylase (EC 4.1.1.11). Genes: panD (BTM25_12580, A0A2P4UP65)
  L-aspartate + H(+) = beta-alanine + CO2 [RHEA:19497]

Sub-pathway: (R)-pantothenate from (R)-pantoate and beta-alanine
Step 1 of 1: pantoate--beta-alanine ligase (AMP-forming) (EC 6.3.2.1). Genes: panC (BTM25_12570, A0A2P4UPB2)
  (R)-pantoate + beta-alanine + ATP = (R)-pantothenate + AMP + diphosphate + H(+) [RHEA:10912]
